Organism: Zooshikella ganghwensis. Proteins placed by automatic annotation (unreviewed entries).

Sub-pathway: FAD from FMN
Step 1 of 1: FAD synthase (EC 2.7.7.2); riboflavin kinase (EC 2.7.1.26). Genes: B9G39_19895 (A0A4P9VRV4)
  FMN + ATP + H(+) = FAD + diphosphate [RHEA:17237]
  riboflavin + ATP = FMN + ADP + H(+) [RHEA:14357]

Pathway: FAD biosynthesis (cofactor biosynthesis) in Zooshikella ganghwensis.
